Cobalamin transport and metabolism - Streptomyces peucetius subsp. caesius
KEGG pathway speu04980
Organism: Streptomyces peucetius subsp. caesius (Prokaryotes > Bacteria > Actinomycetota > Streptomyces)
Derived from the reference map by orthology, which does not show that the pathway is active here.
Class: Organismal Systems > Digestive system

Interactions and regulation (reference wiring, genes placed by orthology)
- CGZ69_24755 [MMAB] activates Cob(II)alamin by binding.
- Cobamide coenzyme activates CGZ69_02785 [MUT]/CGZ69_02790 [MUT].
- Cobamide coenzyme binds CGZ69_02795 [MMAA]/CGZ69_24850 [MMAA].
- CGZ69_02795 [MMAA]/CGZ69_24850 [MMAA] binds CGZ69_02785 [MUT]/CGZ69_02790 [MUT].

Genes
- CGZ69_24755: ATP:cob(I)alamin adenosyltransferase [K00798; EC 2.5.1.17]
- CGZ69_02795: methylmalonyl Co-A mutase-associated GTPase MeaB [K07588; EC 3.6.5.-]
- CGZ69_24850: methylmalonyl Co-A mutase-associated GTPase MeaB [K07588; EC 3.6.5.-]
- CGZ69_02785: methylmalonyl-CoA mutase [K01847; EC 5.4.99.2]
- CGZ69_02790: methylmalonyl-CoA mutase [K01847; EC 5.4.99.2]
- metH (CGZ69_06790): methionine synthase [K00548; EC 2.1.1.13]
